One subsystem of Path2Models BMID000000142843, a genome-scale metabolic model of Burkholderia multivorans (strain ATCC 17616 / 249): 27 reactions and 61 genes.
The model assigns no subsystems; reactions are grouped by the KEGG pathway of their KEGG reaction, so a group may be only a fragment of its pathway. Arrows are two-way because the pipeline did not curate directions.

1. succinyl-CoA:acetoacetate CoA-transferase, EC 2.8.3.5
   acetoacetate + succinyl-CoA(5-) <-> acetoacetyl-CoA(4-) + succinate(2-)  (intracellular)
   Genes: BMULJ_01455 or BMULJ_01456

2. Acetyl-CoA:acetyl-CoA C-acetyltransferase, EC 2.3.1.16, 2.3.1.9
   CoA + acetoacetyl-CoA(4-) <-> 2 acetyl-CoA(4-)  (intracellular)
   Genes: BMULJ_00381 or BMULJ_00771 or BMULJ_01758 or BMULJ_01873 or BMULJ_02717 or BMULJ_06133 or BMULJ_06151

3. (S)-3-hydroxy-3-methylglutaryl-CoA acetoacetate-lyase (acetyl-CoA-forming), EC 4.1.3.4
   acetoacetate + acetyl-CoA(4-) <-> (3S)-3-hydroxy-3-methylglutaryl-CoA(5-)  (intracellular)
   Genes: BMULJ_00279 or BMULJ_01690 or MetaCyc_GIYO_279_MONOMER or MetaCyc_GIYO_1688_MONOMER

4. (S)-3-Hydroxy-3-methylglutaryl-CoA hydro-lyase (trans-3-methylglutaconyl-CoA-forming), EC 4.2.1.18
   H2O + 3-methylglutaconyl-CoA <-> (3S)-3-hydroxy-3-methylglutaryl-CoA(5-)  (intracellular)
   Genes: BMULJ_04378 or BMULJ_05048 or MetaCyc_GIYO_5045_MONOMER

5. acetyl-CoA:propanoyl-CoA 2-C-acetyltransferase, EC 2.3.1.16, 2.3.1.9
   CoA + 2-methylacetoacetyl-CoA(4-) <-> acetyl-CoA(4-) + propionyl-CoA(4-)  (intracellular)
   Genes: BMULJ_02681

6. (S)-Methylmalonate semialdehyde:NAD+ oxidoreductase (CoA-propanoylating), EC 1.2.1.27
   CoA + NAD(+) + (S)-methylmalonate semialdehyde <-> NADH(2-) + CO(2) + propionyl-CoA(4-)  (intracellular)
   Genes: BMULJ_01358 or BMULJ_03968 or BMULJ_04213 or BMULJ_04859

7. R07603, EC 1.2.4.4
   2 H(+) + (S)-3-methyl-2-oxovalerate + Thiamine diphosphate <-> CO(2) + 2-Methyl-1-hydroxybutyl-TPP  (intracellular)
   Genes: BMULJ_01495 or BMULJ_02119 or BMULJ_04552

8. R07604, EC 1.2.4.4
   H(+) + [Dihydrolipoyllysine-residue (2-methylpropanoyl)transferase] S-(2-methylbutanoyl)dihydrolipoyllysine + Thiamine diphosphate <-> 2-Methyl-1-hydroxybutyl-TPP + Enzyme N6-(lipoyl)lysine  (intracellular)
   Genes: BMULJ_01495 or BMULJ_02119 or BMULJ_04552

9. enzyme N6-(dihydrolipoyl)lysine:NAD+ oxidoreductase, EC 1.8.1.4
   H(+) + NADH(2-) + Enzyme N6-(lipoyl)lysine <-> dihydrolipoylprotein + NAD(+)  (intracellular)
   Genes: BMULJ_01495 or BMULJ_02119 or BMULJ_04552 or BMULJ_01493 or BMULJ_01494 or BMULJ_01807 or BMULJ_01808 or BMULJ_01809 or BMULJ_02120 or BMULJ_02121

10. (S)-2-methylbutanoyl-CoA:enzyme N6-(dihydrolipoyl)lysine S-(2-methylbutanoyl)transferase, EC 2.3.1.168
   dihydrolipoylprotein + 2-methylbutanoyl-CoA <-> CoA + [Dihydrolipoyllysine-residue (2-methylpropanoyl)transferase] S-(2-methylbutanoyl)dihydrolipoyllysine  (intracellular)
   Genes: BMULJ_01495 or BMULJ_02119 or BMULJ_04552

11. (S)-Methylmalonate semialdehyde:NAD+ oxidoreductase, EC 1.2.1.3
   H2O + NAD(+) + (S)-methylmalonate semialdehyde <-> 2 H(+) + NADH(2-) + methylmalonate(2-)  (intracellular)
   Genes: BMULJ_01737 or BMULJ_02384 or BMULJ_03133 or BMULJ_05065 or BMULJ_05408 or BMULJ_05513

12. 3-Hydroxy-2-methylpropanoate:NAD+ oxidoreductase, EC 1.1.1.31, 1.1.1.35
   3-hydroxy-2-isobutyrate + NAD(+) <-> H(+) + NADH(2-) + (S)-methylmalonate semialdehyde  (intracellular)
   Genes: BMULJ_03529 or BMULJ_03967 or BMULJ_04858 or BMULJ_05017 or MetaCyc_GIYO_3527_MONOMER or MetaCyc_GIYO_3964_MONOMER or MetaCyc_GIYO_4855_MONOMER or MetaCyc_GIYO_5014_MONOMER or MetaCyc_GIYO_3051_MONOMER

13. L-3-amino-isobutanoate:2-oxoglutarate aminotransferase, EC 2.6.1.22
   2-oxoglutarate + (S)-3-aminoisobutyric acid zwitterion <-> L-glutamate + (S)-methylmalonate semialdehyde  (intracellular)
   Genes: BMULJ_05162 or MetaCyc_GIYO_5158_MONOMER

14. L-Alanine:3-oxopropanoate aminotransferase, EC 2.6.1.18
   L-alanine zwitterion + (S)-methylmalonate semialdehyde <-> (S)-3-aminoisobutyric acid zwitterion + pyruvate  (intracellular)
   Genes: BMULJ_00755 or BMULJ_04212

15. L-Valine:2-oxoglutarate aminotransferase, EC 2.6.1.42, 2.6.1.6
   3-methyl-2-oxobutanoate + L-glutamate <-> L-valine zwitterion + 2-oxoglutarate  (intracellular)
   Genes: BMULJ_02593 or BMULJ_01825 or MetaCyc_GIYO_2591_MONOMER

16. L-Isoleucine:2-oxoglutarate aminotransferase, EC 2.6.1.42, 2.6.1.67
   2-oxoglutarate + L-isoleucine zwitterion <-> (S)-3-methyl-2-oxovalerate + L-glutamate  (intracellular)
   Genes: BMULJ_02593 or MetaCyc_GIYO_2591_MONOMER

17. L-Isoleucine:oxygen oxidoreductase (deaminating), EC 1.4.3.2
   H2O + L-isoleucine zwitterion + dioxygen <-> NH4(+) + hydrogen peroxide + (S)-3-methyl-2-oxovalerate  (intracellular)
   Genes: BMULJ_02593

18. L-leucine:NAD+ oxidoreductase (deaminating), EC 1.4.1.9
   H(+) + NADH(2-) + NH4(+) + 4-methyl-2-oxopentanoate <-> L-leucine zwitterion + H2O + NAD(+)  (intracellular)
   Genes: BMULJ_02593

19. L-Leucine:2-oxoglutarate aminotransferase, EC 2.6.1.42, 2.6.1.6, 2.6.1.67
   4-methyl-2-oxopentanoate + L-glutamate <-> L-leucine zwitterion + 2-oxoglutarate  (intracellular)
   Genes: BMULJ_02593 or MetaCyc_GIYO_2591_MONOMER

20. L-Valine:NAD+ oxidoreductase(deaminating), EC 1.4.1.23, 1.4.1.9
   H(+) + NADH(2-) + NH4(+) + 3-methyl-2-oxobutanoate <-> L-valine zwitterion + H2O + NAD(+)  (intracellular)
   Genes: BMULJ_01825 or BMULJ_02593

21. 3-Methylcrotonoyl-CoA:carbon-dioxide ligase (ADP-forming), EC 6.4.1.4
   H(+) + ADP + phosphate + 3-methylglutaconyl-CoA <-> ATP + 3-methylbut-2-enoyl-CoA + bicarbonate  (intracellular)
   Genes: BMULJ_05047 or BMULJ_05049

22. 3-Hydroxyisopentyl-CoA hydro-lyase, EC 4.2.1.17
   H2O + 3-methylbut-2-enoyl-CoA <-> 3-hydroxyisovaleryl-CoA  (intracellular)
   Genes: BMULJ_00383 or BMULJ_02861

23. 3-methylbutanoyl-CoA:(acceptor) 2,3-oxidoreductase, EC 1.3.8.4, 1.3.8.7, 1.3.99.10, 1.3.99.3
   H(+) + isovaleryl-CoA + FAD <-> H(+) + FADH2 + 3-methylbut-2-enoyl-CoA  (intracellular)
   Genes: BMULJ_05050 or BMULJ_01671 or BMULJ_03249 or BMULJ_04115

24. (2S,3S)-3-Hydroxy-2-methylbutanoyl-CoA hydro-liase, EC 4.2.1.17
   H2O + 2-methylbut-2-enoyl-CoA <-> (2S,3S)-3-hydroxy-2-methylbutanoyl-CoA(4-)  (intracellular)
   Genes: BMULJ_00383 or BMULJ_02861

25. (S)-3-Hydroxyisobutyryl-CoA hydro-lyase, EC 4.2.1.17
   H2O + methacrylyl-CoA <-> (S)-3-hydroxyisobutyryl-CoA  (intracellular)
   Genes: BMULJ_00383 or BMULJ_02861

26. 2-methylpropanoyl-CoA:(acceptor) 2,3-oxidoreductase, EC 1.3.8.1, 1.3.8.7, 1.3.99.-, 1.3.99.12
   AH2 + methacrylyl-CoA <-> isobutyryl-CoA + an oxidized electron acceptor  (intracellular)
   Genes: BMULJ_01671 or BMULJ_03249 or BMULJ_04115

27. (S)-2-methylbutanoyl-CoA:acceptor 2,3-oxidoreductase, EC 1.3.8.1, 1.3.8.7, 1.3.99.12, 1.3.99.2, 1.3.99.3
   AH2 + 2-methylbut-2-enoyl-CoA <-> 2-methylbutanoyl-CoA + an oxidized electron acceptor  (intracellular)
   Genes: BMULJ_01671 or BMULJ_03249 or BMULJ_04115

Subsystem: Valine, leucine and isoleucine degradation